7,8-dihydroneopterin triphosphate biosynthesis in Lachancea mirantina

Class: Cofactor biosynthesis. Proteins placed by automatic annotation (unreviewed entries).

Other members. Genes: LAMI_0F15412G (A0A1G4K4F7)
